LPS lipid A biosynthesis in Novosphingobium resinovorum

Class: Bacterial outer membrane biogenesis. Proteins placed by automatic annotation (unreviewed entries).

Member: UDP-N-acetylglucosamine diphosphorylase (EC 2.7.7.23); glucosamine-1-phosphate N-acetyltransferase (EC 2.3.1.157). Genes: glmU (BES08_02785, A0A1D8A0Z3)
  N-acetyl-alpha-D-glucosamine 1-phosphate + UTP + H(+) = UDP-N-acetyl-alpha-D-glucosamine + diphosphate [RHEA:13509]
  alpha-D-glucosamine 1-phosphate + acetyl-CoA = N-acetyl-alpha-D-glucosamine 1-phosphate + CoA + H(+) [RHEA:13725]
